A KEGG organism pathway
Organism: Sedimentisphaera salicampi (Prokaryotes > Bacteria > Planctomycetota > Sedimentisphaera)
Derived from the reference map by orthology, which does not show that the pathway is active here.

## Reaction sequence 1 (genes listed for only part of it)
1) D-Galactose <=> alpha-D-Galactose (R10619, EC 5.1.3.3). Catalysed by aldose 1-epimerase: mro_1 (STSP1_01195), mro_2 (STSP1_01817).
2) alpha-D-Galactose => alpha-D-Galactose 1-phosphate. ATP + alpha-D-Galactose <=> ADP + alpha-D-Galactose 1-phosphate (R01092, EC 2.7.1.6). Catalysed by galactokinase: galK (STSP1_01092).
3) alpha-D-Galactose 1-phosphate + UDP-glucose <=> UDP-alpha-D-galactose + D-Glucose 1-phosphate. Reaction R00955. No gene is listed for this step.
4) UDP-alpha-D-galactose <=> UDP-glucose. UDP-glucose <=> UDP-alpha-D-galactose (R00291, EC 5.1.3.2). Catalysed by UDP-glucose 4-epimerase: strE (STSP1_00291), galE (STSP1_00460), STSP1_00657.

## Further reactions
- D-Tagatose 6-phosphate <=> D-Tagatose 1,6-bisphosphate. D-Tagatose 6-phosphate + ATP <=> D-Tagatose 1,6-bisphosphate + ADP (R03236, EC 2.7.1.11). Catalysed by 6-phosphofructokinase 1: pfkA1 (STSP1_00339); ATP-dependent phosphofructokinase / diphosphate-dependent phosphofructokinase: pfkA (STSP1_00280), pfp (STSP1_02338).
- D-Tagatose 6-phosphate <=> D-Tagatose 1,6-bisphosphate. CTP + D-Tagatose 6-phosphate <=> CDP + D-Tagatose 1,6-bisphosphate (R03237, EC 2.7.1.11). Catalysed by 6-phosphofructokinase 1: pfkA1.
- D-Tagatose 6-phosphate <=> D-Tagatose 1,6-bisphosphate. UTP + D-Tagatose 6-phosphate <=> UDP + D-Tagatose 1,6-bisphosphate (R03238, EC 2.7.1.11). Catalysed by 6-phosphofructokinase 1: pfkA1.
- D-Tagatose 6-phosphate <=> D-Tagatose 1,6-bisphosphate. ITP + D-Tagatose 6-phosphate <=> IDP + D-Tagatose 1,6-bisphosphate (R03239, EC 2.7.1.11). Catalysed by 6-phosphofructokinase 1: pfkA1.
- Lactose => alpha-D-Glucose + D-Galactose. Lactose + H2O <=> alpha-D-Glucose + D-Galactose (R01678, EC 3.2.1.23). Catalysed by beta-galactosidase: lacZ_1 (STSP1_00044), lacZ_5 (STSP1_01329), ebgA_1 (STSP1_00922), ebgA_2 (STSP1_00965), lacZ_10 (STSP1_02198), lacZ_9 (STSP1_02171), ebgA_3 (STSP1_01812), lacZ_7 (STSP1_01971), lacZ_4 (STSP1_00993), lacZ_2 (STSP1_00610), uidA_2 (STSP1_02269), lacZ_11 (STSP1_02276).
- alpha-D-Glucose <=> alpha-D-Glucose 6-phosphate. ATP + alpha-D-Glucose <=> ADP + alpha-D-Glucose 6-phosphate (R01786, EC 2.7.1.2). Catalysed by glucokinase: glcK_1 (STSP1_00331), mak_2 (STSP1_00619), mak_1 (STSP1_00298), glcK_2 (STSP1_01127).
- Galactan => D-Galactose. Galactan + H2O <=> D-Galactose + Galactan (R01105, EC 3.2.1.23). Catalysed by beta-galactosidase: lacZ_1, lacZ_5, ebgA_1, ebgA_2, lacZ_10, lacZ_9, ebgA_3, lacZ_7, lacZ_4, lacZ_2, uidA_2, lacZ_11.
- alpha-D-Galactosyl-(1->3)-1D-myo-inositol <=> D-Galactose + myo-Inositol. alpha-D-Galactosyl-(1->3)-1D-myo-inositol + H2O <=> myo-Inositol + D-Galactose (R01194, EC 3.2.1.22). Catalysed by alpha-galactosidase: rafA (STSP1_02422), agaA (STSP1_01036).
- Raffinose => Sucrose. Raffinose + H2O <=> D-Galactose + Sucrose (R01103, EC 3.2.1.22). Catalysed by alpha-galactosidase: rafA, agaA.
- Sucrose => D-Glucose + D-Fructose. Sucrose + H2O <=> D-Fructose + D-Glucose (R00801, EC 3.2.1.20, 3.2.1.26). Catalysed by alpha-glucosidase: STSP1_00239, yicI_1 (STSP1_00329), yicI_4 (STSP1_01651); beta-fructofuranosidase: sacA_1 (STSP1_00516).
- Raffinose => Melibiose. Raffinose + H2O <=> Melibiose + D-Fructose (R02410, EC 3.2.1.26). Catalysed by beta-fructofuranosidase: sacA_1.
- Melibiose => D-Galactose + D-Glucose. Melibiose + H2O <=> D-Galactose + D-Glucose (R01101, EC 3.2.1.22). Catalysed by alpha-galactosidase: rafA, agaA.
- Stachyose => D-Galactose + Raffinose. Stachyose + H2O <=> Raffinose + D-Galactose (R03634, EC 3.2.1.22). Catalysed by alpha-galactosidase: rafA, agaA.
- Stachyose => D-Gal alpha 1->6D-Gal alpha 1->6D-Glucose. Stachyose + H2O <=> D-Gal alpha 1->6D-Gal alpha 1->6D-Glucose + D-Fructose (R03635, EC 3.2.1.26). Catalysed by beta-fructofuranosidase: sacA_1.
- D-Gal alpha 1->6D-Gal alpha 1->6D-Glucose => Melibiose + D-Galactose. D-Gal alpha 1->6D-Gal alpha 1->6D-Glucose + H2O <=> D-Galactose + Melibiose (R05549, EC 3.2.1.22). Catalysed by alpha-galactosidase: rafA, agaA.
- 3-beta-D-Galactosyl-sn-glycerol <=> Glycerol + D-Galactose. 3-beta-D-Galactosyl-sn-glycerol + H2O <=> D-Galactose + Glycerol (R01104, EC 3.2.1.22). Catalysed by alpha-galactosidase: rafA, agaA.
- Epimelibiose <=> D-Mannose + D-Galactose. Epimelibiose + H2O <=> D-Mannose + D-Galactose (R01329, EC 3.2.1.22). Catalysed by alpha-galactosidase: rafA, agaA.
- Melibiitol <=> D-Sorbitol + D-Galactose. Melibiitol + H2O <=> D-Sorbitol + D-Galactose (R02926, EC 3.2.1.22). Catalysed by alpha-galactosidase: rafA, agaA.

Name of this pathway: Galactose metabolism - Sedimentisphaera salicampi
KEGG pathway pbp00052
Class: Metabolism > Carbohydrate metabolism
